L-proline biosynthesis in Burkholderia thailandensis E264

Class: Amino-acid biosynthesis. Proteins placed by automatic annotation (unreviewed entries).

Sub-pathway: L-proline from L-glutamate 5-semialdehyde
Step 1 of 1: pyrroline-5-carboxylate reductase (EC 1.5.1.2). Genes: proC (BTH_I1287, Q2SZ15)
  L-proline + NADP(+) = (S)-1-pyrroline-5-carboxylate + NADPH + 2 H(+) [RHEA:14109]
  L-proline + NAD(+) = (S)-1-pyrroline-5-carboxylate + NADH + 2 H(+) [RHEA:14105]
